# Solute transport > channels > MCU calcium uniporter complex > accessory regulatory component MCUR

Organism: Marchantia polymorpha
Source: MapMan bin assignment (MapMan store resource 538)

Genes assigned to this bin (1):
- mapoly0001s0457

Identifier: 24.3.15.3
Parent bin: Solute transport > channels > MCU calcium uniporter complex
